Organism: Lactuca sativa
Source: MapMan bin assignment (PLAZA 5.0)

Subgroup 1 (5):
Lsat_1_v5_gn_2_81660 Lsat_1_v5_gn_4_172081 Lsat_1_v5_gn_5_190980 Lsat_1_v5_gn_6_40440 Lsat_1_v5_gn_9_8981

Glycohydrolase (1):
Lsat_1_v5_gn_1_77061

MapMan bin: Protein modification > ADP-ribosylation
Identifier: 18.5
Parent bin: Protein modification
Child terms with annotated genes: Protein modification > ADP-ribosylation > protein ADP-ribosyltransferase (PARP) (5); Protein modification > ADP-ribosylation > poly(ADP-ribose) glycohydrolase (PARG) (1)
